Folate metabolism in Lactobacillus salivarius ERR2221301
Subsystem of AGORA2 Lactobacillus salivarius ERR2221301, a genome-scale metabolic model of Lactobacillus salivarius ERR2221301, version 2.01. It holds 11 reactions and 6 genes.
Reactions are grouped by the subsystem they have in other AGORA2 strains.

1. alkaline phosphatase (Dihydroneopterin) (AKP1), EC 3.1.3.1
   7,8-dihydroneopterin 3-triphosphate(4-) + 3 H2O -> Dihydroneopterin + 2 H+ + 3 phosphate  (cytoplasm)
   Genes: ERR2221301.contigs.RAST.CDS.316

2. dihydrofolate synthase (DHFS), EC 6.3.2.12
   ATP + Dihydropteroate + L-glutamate -> ADP + 7,8-Dihydrofolate + H+ + phosphate  (cytoplasm)
   Genes: ERR2221301.contigs.RAST.CDS.1681 and ERR2221301.contigs.RAST.CDS.1681

3. dihydrofolate reductase (DHFOR2), EC 1.5.1.3
   7,8-Dihydrofolate + NADP+ <-> Folate + NADPH  (cytoplasm)
   Genes: ERR2221301.contigs.RAST.CDS.1806

4. Dihydrofolate Reductase (DHFR), EC 1.5.1.3
   7,8-Dihydrofolate + H+ + NADPH <-> NADP+ + 5,6,7,8-Tetrahydrofolate  (cytoplasm)
   Genes: ERR2221301.contigs.RAST.CDS.1806

5. TetrahydrofolateL-glutamate gamma-ligase (ADP-forming) (FPGS_tm), EC 6.3.2.17
   ATP + L-glutamate + 5,6,7,8-Tetrahydrofolate -> ADP + H+ + phosphate + Tetrahydrofolyl-[Glu](2)  (cytoplasm)
   Genes: ERR2221301.contigs.RAST.CDS.1681 and ERR2221301.contigs.RAST.CDS.1681

6. Formate-Tetrahydrofolate Ligase (FTHFL), EC 6.3.2.17
   ATP + Formate + 5,6,7,8-Tetrahydrofolate -> 10-Formyltetrahydrofolate + ADP + phosphate  (cytoplasm)
   Genes: ERR2221301.contigs.RAST.CDS.1869

7. Folylpolyglutamate Synthetase (10Fthf) (FPGS7), EC 6.3.2.17
   10-Formyltetrahydrofolate + ATP + 4 L-glutamate -> 10-formyltetrahydrofolate-[Glu](5) + ADP + 3 H2O + H+ + phosphate  (cytoplasm)
   Genes: ERR2221301.contigs.RAST.CDS.1681 and ERR2221301.contigs.RAST.CDS.1681

8. Methenyltetrahydrofolate Cyclohydrolase (MTHFC), EC 3.5.4.9
   H2O + 5,10-Methenyltetrahydrofolate <-> 10-Formyltetrahydrofolate + H+  (cytoplasm)
   Genes: ERR2221301.contigs.RAST.CDS.1869 or (ERR2221301.contigs.RAST.CDS.1407 and ERR2221301.contigs.RAST.CDS.1407)

9. 5-Formethyltetrahydrofolate Cyclo-Ligase (FTHFCL), EC 6.3.3.2
   5-formyltetrahydrofolate(2-) + ATP -> ADP + 5,10-Methenyltetrahydrofolate + phosphate  (cytoplasm)
   Genes: ERR2221301.contigs.RAST.CDS.1392

10. Methylenetetrahydrofolate Dehydrogenase (NADP) (MTHFD), EC 1.5.1.5
   5,10-Methylenetetrahydrofolate + NADP+ <-> 5,10-Methenyltetrahydrofolate + NADPH  (cytoplasm)
   Genes: ERR2221301.contigs.RAST.CDS.1407 and ERR2221301.contigs.RAST.CDS.1407

11. 5-Methyltetrahydrofolate:NAD+ Oxidoreductase / Ec:1.5.1.20 (r0792)
   5-Methyltetrahydrofolate + NAD+ <-> 2 H+ + 5,10-Methylenetetrahydrofolate + NADH  (cytoplasm)

Genes: ERR2221301.contigs.RAST.CDS.316, ERR2221301.contigs.RAST.CDS.1806, ERR2221301.contigs.RAST.CDS.1681, ERR2221301.contigs.RAST.CDS.1392, ERR2221301.contigs.RAST.CDS.1869, ERR2221301.contigs.RAST.CDS.1407